Histidine metabolism in Salmonella enterica subsp enterica serovar Typhimurium str TN061786
Subsystem of AGORA2 Salmonella enterica subsp enterica serovar Typhimurium str TN061786, a genome-scale metabolic model of Salmonella enterica subsp enterica serovar Typhimurium str TN061786, version 2.01. It holds 19 reactions and 28 genes.

1. ATP phosphoribosyltransferase, EC 2.4.2.17
   ATP + 5-Phospho-alpha-D-ribose 1-diphosphate -> Diphosphate + 1-(5-Phosphoribosyl)-ATP  (cytosol)
   Genes: WP_000886603.1 or AX02_RS15055

2. phosphoribosyl-ATP pyrophosphatase, EC 3.6.1.31
   H2O + 1-(5-Phosphoribosyl)-ATP -> H+ + Diphosphate + 1-(5-Phosphoribosyl)-AMP  (cytosol)
   Genes: AX02_RS15090 and AX02_RS15090

3. phosphoribosyl-AMP cyclohydrolase, EC 3.5.4.19
   H2O + 1-(5-Phosphoribosyl)-AMP -> 1-(5-Phosphoribosyl)-5-[(5-phosphoribosylamino)methylideneamino]imidazole-4-carboxamide  (cytosol)
   Genes: AX02_RS15090 and AX02_RS15090

4. 1-(5-phosphoribosyl)-5-[(5-phosphoribosylamino)methylideneamino)imidazole-4-carboxamide isomerase, EC 5.3.1.16
   1-(5-Phosphoribosyl)-5-[(5-phosphoribosylamino)methylideneamino]imidazole-4-carboxamide <-> 5-[(5-phospho-1-deoxyribulos-1-ylamino)methylideneamino]-1-(5-phosphoribosyl)imidazole-4-carboxamide  (cytosol)
   Genes: AX02_RS15080

5. Imidazole-glycerol-3-phosphate synthase, EC 2.4.2.-
   L-glutamine + 5-[(5-phospho-1-deoxyribulos-1-ylamino)methylideneamino]-1-(5-phosphoribosyl)imidazole-4-carboxamide -> 5-Amino-1-(5-Phospho-D-ribosyl)imidazole-4-carboxamide + D-erythro-1-(Imidazol-4-yl)glycerol 3-phosphate + L-glutamate + H+  (cytosol)
   Genes: (AX02_RS15085 or WP_000880125.1) and AX02_RS15075

6. imidazoleglycerol-phosphate dehydratase, EC 4.2.1.19
   D-erythro-1-(Imidazol-4-yl)glycerol 3-phosphate -> H2O + 3-(Imidazol-4-yl)-2-oxopropyl phosphate  (cytosol)
   Genes: AX02_RS15070

7. Histidinol-phosphate aminotransferase (EC 2.6.1.9)
   2-Oxoglutarate + L-Histidinol phosphate <-> L-glutamate + 3-(Imidazol-4-yl)-2-oxopropyl phosphate  (cytosol)
   Genes: (WP_000102713.1 or AX02_RS15065) and unknown gene

8. histidinol-phosphatase, EC 3.1.3.15
   H2O + L-Histidinol phosphate -> L-Histidinol + phosphate  (cytosol)
   Genes: AX02_RS15070

9. histidinol dehydrogenase, EC 1.1.1.23
   H2O + L-Histidinol + 2 NAD+ -> 3 H+ + L-histidine + 2 NADH  (cytosol)
   Genes: WP_000009626.1 or AX02_RS15060

10. Histidase, EC 4.3.1.3
   L-histidine -> Ammonium + Urocanate  (cytosol)
   Genes: WP_001095227.1 or AX02_RS07970

11. Urocanase, EC 4.2.1.49
   H2O + Urocanate -> 4-Imidazolone-5-propanoate  (cytosol)
   Genes: AX02_RS07965 or WP_001115209.1

12. Imidazolonepropionase, EC 3.5.2.7
   4-Imidazolone-5-propanoate + H2O -> N-Formimidoyl-L-glutamate + H+  (cytosol)
   Genes: WP_001249472.1 or AX02_RS07950

13. formimidoylglutamase, EC 3.5.3.8
   N-Formimidoyl-L-glutamate + H2O + H+ -> Formamide + L-glutamate  (cytosol)
   Genes: AX02_RS07955 or AX02_RS01550

14. Histidine Decarboxylase, EC 4.1.1.22, 4.1.1.28
   H+ + L-histidine -> CO2 + Histamine  (cytosol)
   Genes: AX02_RS01245 or WP_001005548.1

15. L-histidinol:NAD+ oxidoreductase
   L-Histidinol + NAD+ <-> H+ + L-Histidinal + NADH  (cytosol)
   Genes: (AX02_RS15060 or WP_000009626.1) or (WP_000009626.1 or AX02_RS15060)

16. L-histidinal:NAD+ oxidoreductase
   H2O + L-Histidinal + NAD+ -> 2 H+ + L-histidine + NADH  (cytosol)
   Genes: (AX02_RS15060 or WP_000009626.1) or (AX02_RS15060 or WP_000009626.1)

17. Imidazole Acetaldeyde Dehydrogenase, EC 1.2.1.3
   H2O + imidazole-4-acetaldehyde + NAD+ -> 2 H+ + imidazol-4-ylacetate + NADH  (cytosol)
   Genes: WP_000153505.1 or WP_001097680.1 or AX02_RS20755

18. iad[c] amidohydrolase, EC 3.5.1.4
   H2O + Indole-3-acetamide -> indole-3-acetate + Ammonium  (cytosol)
   Genes: AX02_RS05430 or AX02_RS07130

19. N-Formyl-L-aspartate amidohydrolase
   H2O + N-Formyl-L-aspartate <-> L-aspartate + Formate  (cytosol)
   Genes: AX02_RS10525